Organism: Spirodela polyrhiza
Source: MapMan bin assignment (MapMan store resource 545)

Component (1):
spipo29g0015900

Component Tim8 (1):
spipo4g0059200

Component Tim9 (1):
spipo6g0067600

Component Tim10 (1):
spipo23g0032800

Component Tim13 (1):
spipo11g0036700

MapMan bin: Protein translocation > mitochondrion > inner mitochondrion membrane TIM22 insertion system
Identifier: 23.2.4
Parent bin: Protein translocation > mitochondrion
Child terms with annotated genes: Protein translocation > mitochondrion > inner mitochondrion membrane TIM22 insertion system > component Tim22 (1); Protein translocation > mitochondrion > inner mitochondrion membrane TIM22 insertion system > component Tim8 (1); Protein translocation > mitochondrion > inner mitochondrion membrane TIM22 insertion system > component Tim9 (1); Protein translocation > mitochondrion > inner mitochondrion membrane TIM22 insertion system > component Tim10 (1); Protein translocation > mitochondrion > inner mitochondrion membrane TIM22 insertion system > component Tim13 (1)
